Starch and sucrose metabolism - Allochromatium tepidum
KEGG pathway atep00500
Organism: Allochromatium tepidum (Prokaryotes > Bacteria > other Gammaproteobacteria > Allochromatium)
The steps and any description are KEGG's general ones. This genome's genes are matched to them by orthology.
Class: Metabolism > Carbohydrate metabolism

[Glycogen biosynthesis, glucose-1P => glycogen/starch (module M00854, complete in this genome)]
(1) D-Glucose 1-phosphate => UDP-glucose. UTP + D-Glucose 1-phosphate <=> Diphosphate + UDP-glucose (R00289, EC 2.7.7.9). Catalysed by UTP--glucose-1-phosphate uridylyltransferase: galU (Atep_08030).
(2) UDP-glucose => Amylose. Reaction R00292. No gene is listed for this step.
(3) From the substrate of step 1: D-Glucose 1-phosphate => ADP-glucose. ATP + D-Glucose 1-phosphate <=> Diphosphate + ADP-glucose (R00948, EC 2.7.7.27). Catalysed by glucose-1-phosphate adenylyltransferase: glgC2 (Atep_19900), glgC_1 (Atep_20980), glgC_2 (Atep_24450).
(4) ADP-glucose => Amylose. ADP-glucose + Amylose <=> ADP + Amylose (R02421, EC 2.4.1.21). Catalysed by starch synthase: Atep_14130, glgA2 (Atep_17730), glgA (Atep_27230).
(5) Amylose <=> Starch (R02110, EC 2.4.1.18). Catalysed by 1,4-alpha-glucan branching enzyme: glgB (Atep_24440).

[Glycogen degradation, glycogen => glucose-6P (module M00855, partly present)]
(1) Starch => D-Glucose 1-phosphate. Starch + Orthophosphate <=> Amylose + D-Glucose 1-phosphate (R02111, EC 2.4.1.1). Catalysed by glycogen phosphorylase: Atep_17180, glgP (Atep_24170); 4-alpha-glucanotransferase: Atep_15190; 4-alpha-glucanotransferase: Atep_08160, Atep_17710.
(2) D-Glucose 1-phosphate <=> D-Glucose 6-phosphate (R08639, EC 5.4.2.2). Catalysed by phosphoglucomutase: Atep_21540; phosphomannomutase / phosphoglucomutase: Atep_01890.

[Further reactions]
Starch => Maltodextrin. Starch + n H2O <=> (n+1) Maltodextrin (R11261, EC 3.2.1.68). Catalysed by isoamylase: glgX_1 (Atep_14890), glgX_2 (Atep_17700).
D-Glucose 1-phosphate => CDP-glucose. CTP + D-Glucose 1-phosphate <=> Diphosphate + CDP-glucose (R00956, EC 2.7.7.33). Catalysed by glucose-1-phosphate cytidylyltransferase: rfbF (Atep_19860).
D-Glucose => D-Glucose 6-phosphate. ATP + D-Glucose <=> ADP + D-Glucose 6-phosphate (R00299, EC 2.7.1.2). Catalysed by glucokinase: glk (Atep_17080).
D-Glucose 6-phosphate <=> D-Fructose 6-phosphate (R00771, EC 5.3.1.9). Catalysed by glucose-6-phosphate isomerase: pgi (Atep_27050).
alpha-Maltose 1-phosphate => Amylose. alpha-Maltose 1-phosphate + Amylose(n) <=> Orthophosphate + Amylose(n+2) (R09994, EC 2.4.99.16). Catalysed by starch synthase (maltosyl-transferring): Atep_14140.
Cellobiose => D-Glucose. Cellobiose + H2O <=> 2 D-Glucose (R00306, EC 3.2.1.21). Catalysed by beta-glucosidase: Atep_23760.
Cellodextrin => Cellobiose + D-Glucose. Cellodextrin + (n-2) H2O <=> (n-2) D-Glucose + Cellobiose (R02887, EC 3.2.1.21). Catalysed by beta-glucosidase: Atep_23760.
Maltose => D-Glucose + Amylose. Amylose + n D-Glucose <=> n Maltose (R05196, EC 2.4.1.25). Catalysed by 4-alpha-glucanotransferase: Atep_15190; 4-alpha-glucanotransferase: Atep_08160, Atep_17710.
beta-D-Glucoside => D-Glucose. beta-D-Glucoside + H2O <=> D-Glucose + ROH (R03527, EC 3.2.1.21). Catalysed by beta-glucosidase: Atep_23760.

[Modules complete in this genome]
Glycogen biosynthesis, glucose-1P => glycogen/starch (M00854)
